GDP-L-fucose biosynthesis via de novo pathway in Cryobacterium cheniae

Class: Nucleotide-sugar biosynthesis. Proteins placed by automatic annotation (unreviewed entries).

Sub-pathway: GDP-L-fucose from GDP-alpha-D-mannose
Step 2 of 2: GDP-L-fucose synthase (EC 1.1.1.271). Genes: fcl (E3T23_03455, A0A4V6QHE7)
  GDP-beta-L-fucose + NADP(+) = GDP-4-dehydro-alpha-D-rhamnose + NADPH + H(+) [RHEA:18885]
